Organism: Solanum tuberosum
Source: MapMan bin assignment (PLAZA 5.0)

S8-class protease (subtilisin) families (34):
- LOC102579055 (subtilisin-like protease SBT1.7)
- LOC102579381 (subtilisin-like protease SBT1.7)
- LOC102579981 (subtilisin-like protease SBT2.5)
- LOC102580470 (subtilisin-like protease SBT1.7)
- LOC102582746 (CO(2)-response secreted protease-like)
- LOC102583163 (subtilisin-like protease SBT1.7)
- LOC102585115 (subtilisin-like protease SBT2.5)
- LOC102586356 (subtilisin-like protease SBT1.7)
- LOC102592753 (subtilisin-like protease SBT1.6)
- LOC102592941 (subtilisin-like protease SBT1.2)
- LOC102593529 (subtilisin-like protease SBT1.6)
- LOC102595049 (subtilisin-like protease SBT1.7)
- LOC102595687 (subtilisin-like protease SBT1.7)
- LOC102595790 (subtilisin-like protease SBT1.7)
- LOC102598020 (subtilisin-like protease SBT1.7)
- LOC102598868 (subtilisin-like protease SBT5.3)
- LOC102600196 (subtilisin-like protease SBT1.1)
- LOC102601698 (subtilisin-like protease SBT1.7)
- LOC102602027 (subtilisin-like protease SBT1.7)
- LOC102602357 (subtilisin-like protease SBT1.7)
- LOC102603030 (subtilisin-like protease SBT1.7)
- LOC102604251 (subtilisin-like protease SBT1.7)
- LOC102604377 (subtilisin-like protease SBT1.6)
- LOC102604810 (CO(2)-response secreted protease-like)
- LOC102605676 (subtilisin-like protease SBT1.7)
- LOC107057767 (subtilisin-like protease SBT1.7)
- PGSC0003DMG400000135
- PGSC0003DMG400006843
- PGSC0003DMG400007958
- PGSC0003DMG400010470
- PGSC0003DMG400017023
- PGSC0003DMG400017594
- PGSC0003DMG400031342
- PGSC0003DMG400042445

S10-class carboxypeptidase (50):
- LOC102604138 (serine carboxypeptidase-like)
- LOC102587305 (serine carboxypeptidase-like 18)
- PGSC0003DMG400003241
- LOC102584023 (serine carboxypeptidase-like 45)
- PGSC0003DMG401025899
- LOC102602322 (rop guanine nucleotide exchange factor 14-like)
- LOC102588422 (protein SUPPRESSOR OF K(+) TRANSPORT GROWTH DEFECT 1-like)
- PGSC0003DMG400006774
- LOC102585638 (serine carboxypeptidase-like 11)
- LOC102587500 (serine carboxypeptidase-like 33)
- PGSC0003DMG400000448
- PGSC0003DMG400040285
- LOC102586295 (serine carboxypeptidase-like 20)
- PGSC0003DMG400016107
- PGSC0003DMG400006773
- PGSC0003DMG401007028
- PGSC0003DMG402000860
- PGSC0003DMG401025898
- PGSC0003DMG401027687
- LOC102601568 (serine carboxypeptidase II-2)
- LOC102604487 (serine carboxypeptidase-like 45)
- PGSC0003DMG401012908
- PGSC0003DMG400007029
- PGSC0003DMG400013012
- LOC107059747 (serine carboxypeptidase-like 11)
- LOC102585979 (serine carboxypeptidase-like 25)
- LOC102580614 (serine carboxypeptidase-like 31)
- LOC102605210 (serine carboxypeptidase-like 34)
- PGSC0003DMG400006775
- LOC102591221 (serine carboxypeptidase-like)
- PGSC0003DMG400022103
- LOC102591651 (serine carboxypeptidase-like 45)
- PGSC0003DMG400010625
- LOC102594869 (serine carboxypeptidase 1-like)
- PGSC0003DMG400029158
- LOC102594919 (serine carboxypeptidase-like 42)
- PGSC0003DMG402007028
- LOC102580088 (serine carboxypeptidase-like 42)
- PGSC0003DMG400024804
- LOC102588799 (serine carboxypeptidase-like 27)
- PGSC0003DMG402012908
- LOC102592860 (serine carboxypeptidase-like 50)
- LOC102591865 (serine carboxypeptidase-like)
- PGSC0003DMG402025899
- PGSC0003DMG402025898
- LOC102606313 (serine carboxypeptidase-like 51)
- LOC102585126 (serine carboxypeptidase 24)
- PGSC0003DMG403025898
- LOC102582110 (serine carboxypeptidase-like 50)
- LOC102601286 (serine carboxypeptidase-like 11)

S1-class protease (9):
- LOC102582061 (glyoxysomal processing protease, glyoxysomal)
- LOC102584197 (protease Do-like 5, chloroplastic)
- LOC102591161 (protease Do-like 1, chloroplastic)
- LOC102598400 (protease Do-like 10, mitochondrial)
- LOC102604649 (protease Do-like 8, chloroplastic)
- LOC102605719 (protease Do-like 9)
- PGSC0003DMG401019374
- PGSC0003DMG401024031
- PGSC0003DMG402019374

S16-class protease (3):
- LOC102579030 (uncharacterized LOC102579030)
- LOC102578382 (lon protease 2-like)
- LOC102581797 (lon protease homolog 2, peroxisomal)

S54-class protease (RBL)) (13):
- LOC102592603 (rhomboid-like protein 11, chloroplastic)
- PGSC0003DMG400004402
- LOC102602278 (RHOMBOID-like protein 13)
- LOC102578851 (RHOMBOID-like protein 9, chloroplastic)
- LOC102593522 (rhomboid-like protein 15)
- LOC102605775 (rhomboid-like protein 14, mitochondrial)
- LOC102578549 (rhomboid-like protein 20)
- LOC102580200 (RHOMBOID-like protein 2)
- PGSC0003DMG400037053
- PGSC0003DMG400006548
- LOC102580896 (RHOMBOID-like protein 2)
- PGSC0003DMG400023757
- LOC102601550 (RHOMBOID-like protein 1)

S28-class carboxypeptidase (2):
- LOC102597170 (lysosomal Pro-X carboxypeptidase)
- PGSC0003DMG400021399

Mitochondrion protease complex (5):
PGSC0003DMG400025772, LOC102602166, LOC102604367, PGSC0003DMG401020715, PGSC0003DMG402020715

Chloroplast protease complex (14):
LOC102577503, LOC102579725, LOC102583354, LOC102583426, LOC102589998, LOC102591717, LOC102598011, LOC102600187, LOC102601216, LOC102603355, LOC102605723, PGSC0003DMG400021039, PGSC0003DMG401028329, PGSC0003DMG402022110

MapMan bin: Protein homeostasis > proteolysis > serine-type peptidase activities
Identifier: 19.4.2
Parent bin: Protein homeostasis > proteolysis
Child terms with annotated genes: Protein homeostasis > proteolysis > serine-type peptidase activities > S8-class protease (subtilisin) families (34); Protein homeostasis > proteolysis > serine-type peptidase activities > S10-class serine carboxypeptidase (SCPL) (50); Protein homeostasis > proteolysis > serine-type peptidase activities > S1-class protease (Deg) (9); Protein homeostasis > proteolysis > serine-type peptidase activities > S16-class protease (LON) (3); Protein homeostasis > proteolysis > serine-type peptidase activities > S54-class protease (RBL)) (13); Protein homeostasis > proteolysis > serine-type peptidase activities > S28-class serine carboxypeptidase (2); Protein homeostasis > proteolysis > serine-type peptidase activities > mitochondrion Clp-type protease complex (5); Protein homeostasis > proteolysis > serine-type peptidase activities > chloroplast Clp-type protease complex (14)
